Organism: Thermophilibacter immobilis. Proteins placed by automatic annotation (unreviewed entries).

Member: glucose-6-phosphate isomerase (EC 5.3.1.9). Genes: pgi (INP52_09420, A0A7S7M892)
  alpha-D-glucose 6-phosphate = beta-D-fructose 6-phosphate [RHEA:11816]
Member: triose-phosphate isomerase (EC 5.3.1.1). Genes: tpiA (INP52_03580, A0A7S7RV50)
  D-glyceraldehyde 3-phosphate = dihydroxyacetone phosphate [RHEA:18585]
Member: phosphoenolpyruvate carboxykinase (ATP) (EC 4.1.1.49). Genes: pckA (INP52_05630, A0A7S7RT83)
  oxaloacetate + ATP = phosphoenolpyruvate + ADP + CO2 [RHEA:18617]

Pathway: gluconeogenesis (carbohydrate biosynthesis) in Thermophilibacter immobilis.
